Organism: Setaria italica
Source: MapMan bin assignment (PLAZA 5.0)

Genes assigned to this bin (2):
- Seita.7G046600
- Seita.4G059100

MapMan bin: Protein translocation > mitochondrion > outer mitochondrion membrane SAM insertion system > component Metaxin
Identifier: 23.2.2.2
Parent bin: Protein translocation > mitochondrion > outer mitochondrion membrane SAM insertion system
